Isoleucine, leucine, valine biosynthesis in Thermogladius calderae 1633

Genome GCF_000264495.1 (Crenarchaeota); 4 of 11 orthologous groups present.

- LeuA, Isopropylmalate synthase (COG0119; EC 2.3.3.13): TCELL_RS04040 (WP_014737448.1, 427 aa)
  3-methyl-2-oxobutanoate + acetyl-CoA + H2O = (2S)-2-isopropylmalate + CoA + H(+)
- LeuC, 3-isopropylmalate dehydratase large subunit (COG0065; EC 4.2.1.33): TCELL_RS04045 (WP_014737449.1, 404 aa)
  (2R,3S)-3-isopropylmalate = (2S)-2-isopropylmalate
- LeuD, 3-isopropylmalate dehydratase small subunit (COG0066; EC 4.2.1.33): TCELL_RS04050 (WP_014737450.1, 171 aa)
  (2R,3S)-3-isopropylmalate = (2S)-2-isopropylmalate
- AspB, Alanine aminotransferase (COG0436; EC 2.6.1.2): TCELL_RS05535 (WP_014737750.1, 399 aa)
  L-alanine + 2-oxoglutarate = pyruvate + L-glutamate
Not found in this genome: IlvA (COG1171), IlvB (COG0028), IlvH (COG0440), IlvC (COG0059), IlvD (COG0129), IlvE (COG0115), TyrB (COG1448)
